MapMan bin: Protein translocation > nucleus > nucleocytoplasmic transport > RanBP1 GTPase activation accessory protein
Species: Chondrus crispus
Database: MapMan bin assignment (Mercator4 X4, Ensembl Plants 39)
Identifier: 23.5.1.6
Parent bin: Protein translocation > nucleus > nucleocytoplasmic transport

Genes assigned to this bin (1):
- CHC_T00006060001 (hypothetical protein)
